Glycerolipid metabolism - Solea senegalensis (Senegalese sole)
KEGG pathway ssen00561
Organism: Solea senegalensis (Senegalese sole) (Eukaryotes > Animals > Fishes > other Teleostei)
Derived from the reference map by orthology, which does not show that the pathway is active here.
Class: Metabolism > Lipid metabolism

Triacylglycerol biosynthesis (module M00089, complete in this genome):
1) sn-Glycerol 3-phosphate => 1-Acyl-sn-glycerol 3-phosphate. sn-Glycerol 3-phosphate + Acyl-CoA <=> 1-Acyl-sn-glycerol 3-phosphate + CoA (R00851, EC 2.3.1.15). Catalysed by glycerol-3-phosphate O-acyltransferase 1/2: gpat2 (122769908), gpam (122759055); glycerol-3-phosphate O-acyltransferase 3/4: gpat3 (122787042), agpat9l (122769709), gpat4 (122769787).
2) 1-Acyl-sn-glycerol 3-phosphate => Phosphatidate. Phosphatidate + CoA <=> 1-Acyl-sn-glycerol 3-phosphate + Acyl-CoA (R02241, EC 2.3.1.51). Catalysed by lysophosphatidate acyltransferase: agpat2 (122758443); lysocardiolipin and lysophospholipid acyltransferase: lclat1 (122783276); lysophospholipid acyltransferase 1/2: mboat2a (122783117), mboat1 (122774142); lysophosphatidic acid acyltransferase / lysophosphatidylinositol acyltransferase: agpat3 (122762745), agpat4 (122782297); lysophosphatidiate acyltransferase: agpat5 (122782163).
3) Phosphatidate => 1,2-Diacyl-sn-glycerol. Phosphatidate + H2O <=> 1,2-Diacyl-sn-glycerol + Orthophosphate (R02239, EC 3.1.3.4). Catalysed by phospholipid phosphatase: plpp3 (122780603), plpp2b (122780931), 122769495, 122770678, 122782765, 122778781, plpp1a (122758411), 122785157, 122759324; phosphatidate phosphatase LPIN: 122781221, 122783917, 122772720, lpin2 (122767923), zgc:123305 (122768389); diacylglycerol diphosphate phosphatase / phosphatidate phosphatase: plpp5 (122769952), plpp4 (122782339).
4) 1,2-Diacyl-sn-glycerol => Triacylglycerol. Triacylglycerol + CoA <=> 1,2-Diacyl-sn-glycerol + Acyl-CoA (R02251, EC 2.3.1.20). Catalysed by diacylglycerol O-acyltransferase 1: dgat1b (122774434), dgat1a (122786169); diacylglycerol O-acyltransferase 2: dgat2 (122779148), mogat3b (122779643).

Acylglycerol degradation (module M00098, complete in this genome):
1) Triacylglycerol => 1,2-Diacyl-sn-glycerol. Triacylglycerol + H2O <=> 1,2-Diacyl-sn-glycerol + Fatty acid (R02250, EC 3.1.1.3). Catalysed by bile salt-stimulated lipase: 122769570, 122758321, 122758322; patatin-like phospholipase domain-containing protein 3: pnpla3 (122767145); pancreatic triacylglycerol lipase: 122782029; patatin-like phospholipase domain-containing protein 2: 122775535, 122776372, pnpla2 (122776514), pnpla1 (122777289); hepatic triacylglycerol lipase: lipca (122760922); endothelial lipase: lipg (122770087).
2) 1,2-Diacyl-sn-glycerol => 1-Acylglycerol. 1,2-Diacyl-sn-glycerol + H2O <=> 1-Acylglycerol + Fatty acid (R02687, EC 3.1.1.3). Catalysed by bile salt-stimulated lipase: 122769570, 122758321, 122758322; patatin-like phospholipase domain-containing protein 3: pnpla3; pancreatic triacylglycerol lipase: 122782029; patatin-like phospholipase domain-containing protein 2: 122775535, 122776372, pnpla2, pnpla1; hepatic triacylglycerol lipase: lipca; endothelial lipase: lipg.
3) 1-Acylglycerol => Glycerol. 1-Acylglycerol + H2O <=> Glycerol + Fatty acid (R01351, EC 3.1.1.23). Catalysed by acylglycerol lipase: mgll (122777175); abhydrolase domain-containing protein 16A: abhd16a (122774350).

Further reactions:
Glycerol => sn-Glycerol 3-phosphate. ATP + Glycerol <=> ADP + sn-Glycerol 3-phosphate (R00847, EC 2.7.1.30). Catalysed by glycerol kinase: gk (122773199), 122785308.
1-Acylglycerol => 1-Acyl-sn-glycerol 3-phosphate. ATP + 1-Acylglycerol <=> ADP + 1-Acyl-sn-glycerol 3-phosphate (R02757, EC 2.7.1.94). Catalysed by acylglycerol kinase: agk (122776340).
1-Acylglycerol => 1,2-Diacyl-sn-glycerol. Acyl-CoA + 1-Acylglycerol <=> CoA + 1,2-Diacyl-sn-glycerol (R03755, EC 2.3.1.22). Catalysed by 2-acylglycerol O-acyltransferase 2: mogat3a (122765732), mogat2 (122779712).
1,2-Diacyl-sn-glycerol => Phosphatidate. ATP + 1,2-Diacyl-sn-glycerol <=> ADP + Phosphatidate (R02240, EC 2.7.1.107). Catalysed by diacylglycerol kinase (ATP): dgkab (122768612), dgkb (122774889), dgkg (122760754), dgkzb (122775779), 122762607, 122762896, dgke (122770732), dgkaa (122777047), 122765483, si:dkey-172j4.3 (122766045), dgki (122766549), 122773409.
Digalactosyl-diacylglycerol => 1,2-Diacyl-3-beta-D-galactosyl-sn-glycerol. Digalactosyl-diacylglycerol + H2O <=> 1,2-Diacyl-3-beta-D-galactosyl-sn-glycerol + D-Galactose (R04470, EC 3.2.1.22). Catalysed by alpha-galactosidase: gla (122778797).
Triacylglycerol => Fatty acid + 1,2-Diacyl-sn-glycerol. Glycerol + Fatty acid <=> Triacylglycerol (R01350, EC 3.1.1.34). Catalysed by lipoprotein lipase: lpl2a (122780908), lpla (122781182).
1-Acylglycerol => 1,2-Diacyl-sn-glycerol. 2,3-Dehydroacyl-CoA + 1-Acylglycerol <=> CoA + 1,2-Diacyl-sn-glycerol (R03756, EC 2.3.1.22). Catalysed by 2-acylglycerol O-acyltransferase 2: mogat3a, mogat2.
Glycerone => Glycerone phosphate. ATP + Glycerone <=> ADP + Glycerone phosphate (R01011, EC 2.7.1.29). Catalysed by triose/dihydroxyacetone kinase / FAD-AMP lyase (cyclizing): tkfc (122765914).
Glycerol <=> D-Glyceraldehyde. Glycerol + NAD+ <=> D-Glyceraldehyde + NADH + H+ (R01036, EC 1.1.1.21). Catalysed by aldehyde reductase: akr1b1.2 (122765867).
D-Glyceraldehyde <=> D-Glycerate. D-Glyceraldehyde + NAD+ + H2O <=> D-Glycerate + NADH + H+ (R01752, EC 1.2.1.3). Catalysed by aldehyde dehydrogenase (NAD+): aldh16a1 (122784732), 122773688, 122773689, aldh3a2b (122779350), 122774375; aldehyde dehydrogenase family 9 member A1: aldh9a1b (122774348), aldh9a1a.1 (122780333); aldehyde dehydrogenase family 7 member A1: aldh7a1 (122780635).
D-Glycerate => 2-Phospho-D-glycerate. D-Glycerate + ATP <=> 2-Phospho-D-glycerate + ADP (R08572, EC 2.7.1.165). Catalysed by glycerate 2-kinase: glyctk (122768139).
Glycerol <=> D-Glyceraldehyde. Glycerol + NADP+ <=> D-Glyceraldehyde + NADPH + H+ (R01041, EC 1.1.1.2, 1.1.1.21). Catalysed by alcohol dehydrogenase (NADP+): akr1a1a (122769152), akr1a1b (122780292); aldehyde reductase: akr1b1.2.

Compounds on the reference map, across all species:
UDP-glucose; Acyl-CoA; sn-Glycerol 3-phosphate; D-Glucose 1-phosphate; Glycerone phosphate; Glycerol; Fatty acid; Acyl-[acyl-carrier protein]; Glycerone; 3-Phospho-D-glycerate; D-Glycerate; Phosphatidate; Triacylglycerol; D-Glyceraldehyde; 2-Phospho-D-glycerate; 1,2-Diacyl-sn-glycerol; 1-Acyl-sn-glycerol 3-phosphate; 3-Hydroxypropanal; 1-Acylglycerol; Acyl phosphate; Propane-1,3-diol; 1,2-Diacyl-3-beta-D-galactosyl-sn-glycerol; 3-D-Glucosyl-1,2-diacylglycerol; 2-Acyl-3-O-(beta-D-galactosyl)-sn-glycerol; 1,2-Diacyl-3-[3-(alpha-D-N-acetylneuraminyl)-beta-D-galactosyl]-sn-glycerol; 3-beta-D-Galactosyl-sn-glycerol; Digalactosyl-diacylglycerol; Acyl1-monogalactosyl-diacylglycerol; Diglucosyldiacylglycerol; Glycerophosphoglycoglycerolipid; Lipoteichoic acid; 1,2-Diacyl-3-alpha-D-glucosyl-sn-glycerol; alpha-Kojibiosyldiacylglycerol; UDP-6-sulfoquinovose; Sulfoquinovosyldiacylglycerol; Glycerophosphoglycoglycerolipid; Lipoteichoic acid; 1,2-Diacyl-3-O-[beta-D-galactosyl-(1->6)-beta-D-galactosyl]-sn-glycerol

Modules complete in this genome:
Acylglycerol degradation (M00098)
Triacylglycerol biosynthesis (M00089)

Related pathways:
Glycolysis / Gluconeogenesis; Fatty acid degradation; Glycerophospholipid metabolism
